Starch and sucrose metabolism in Parabacteroides distasonis ERR2230146
Subsystem of AGORA2 Parabacteroides distasonis ERR2230146, a genome-scale metabolic model of Parabacteroides distasonis ERR2230146, version 2.01. It holds 23 reactions and 16 genes.
Reactions are grouped by the subsystem they have in other AGORA2 strains.

1. Alpha-Amylase, Extracellular (Strch1 -> Strch2), periplasmatic (AMY1epp)
   8 H2O + starch, structure 1 (1,6-{7[1,4-Glc], 4[1,4-Glc]}) → 8 D-glucose + starch, structure 2 (1,6-{2[1,4-Glc], [1,4-Glc]})  (periplasm)

2. Oligo-1, 6-Glucosidase (Strch2 ->Strch3), Extracellular, periplasmatic (O16G2epp)
   H2O + starch, structure 2 (1,6-{2[1,4-Glc], [1,4-Glc]}) → D-glucose + Maltose  (periplasm)

3. 1,4-beta-D-Glucan glucohydrolase (BGLA), EC 3.2.1.21
   cellobiose + H2O → 2 D-glucose  (cytoplasm)
   Genes: ERR2230146.contigs.RAST.CDS.3721 or ERR2230146.contigs.RAST.CDS.4227 or ERR2230146.contigs.RAST.CDS.2729 or ERR2230146.contigs.RAST.CDS.1612
   MetaNetX MNXR6106

4. beta-glucosidase (methyl-alpha-D-glucoside) (MADGBG), EC 3.2.1.21
   H2O + alpha-Methyl-D-glucoside ⇌ D-glucose + methanol  (cytoplasm)
   Genes: ERR2230146.contigs.RAST.CDS.1612 or ERR2230146.contigs.RAST.CDS.2729 or ERR2230146.contigs.RAST.CDS.4227 or ERR2230146.contigs.RAST.CDS.3721
   MetaNetX MNXR94312

5. beta-glucosidase (MBDGBG), EC 3.2.1.21
   H2O + beta-Methylglucoside ⇌ D-glucose + methanol  (cytoplasm)
   Genes: ERR2230146.contigs.RAST.CDS.4227 or ERR2230146.contigs.RAST.CDS.3721 or ERR2230146.contigs.RAST.CDS.2729 or ERR2230146.contigs.RAST.CDS.1612
   MetaNetX MNXR94313

6. Maltodextrin glucosidase (dextrin) (DEXTRINASE), EC 3.2.1.20
   Dextrin + 5 H2O → 6 D-glucose  (cytoplasm)
   Genes: ERR2230146.contigs.RAST.CDS.2594
   MetaNetX MNXR94314

7. glycogen phosphorylase (GLCP)
   Glycogen + phosphate → D-Glucose 1-phosphate  (cytoplasm)
   Genes: ERR2230146.contigs.RAST.CDS.785 or ERR2230146.contigs.RAST.CDS.3674
   MetaNetX MNXR93939

8. Glucose-1-phosphate cytidylyltransferase (EC 2.7.7.33) (G1PCT)
   CTP + D-Glucose 1-phosphate + H+ ⇌ CDPglucose + Diphosphate  (cytoplasm)
   Genes: ERR2230146.contigs.RAST.CDS.68
   MetaNetX MNXR71287

9. Isomaltose 6-alpha-D-glucanohydrolase (ISOMALT), EC 3.2.1.10
   H2O + Isomaltose, Brachiose → 2 D-glucose  (cytoplasm)
   Genes: ERR2230146.contigs.RAST.CDS.2594
   MetaNetX MNXR93734

10. alpha,alpha-trehalose-phosphate synthase (UDP-forming) (TRE6PS), EC 2.4.1.15
   D-Glucose 6-phosphate + UDPglucose → H+ + alpha,alpha-Trehalose 6-phosphate + UDP  (cytoplasm)
   Genes: ERR2230146.contigs.RAST.CDS.846
   MetaNetX MNXR69996

11. trehalose-phosphatase (TRE6PP), EC 3.1.3.12
   H2O + alpha,alpha-Trehalose 6-phosphate → phosphate + Trehalose  (cytoplasm)
   Genes: ERR2230146.contigs.RAST.CDS.846
   MetaNetX MNXR5121

12. Alpha, Alpha-Trehalase (TREH), EC 3.2.1.28
   H2O + Trehalose → 2 D-glucose  (cytoplasm)
   Genes: ERR2230146.contigs.RAST.CDS.3149
   KEGG R06103; MetaNetX MNXR95163

13. Amylomaltase (maltotriose) (AMALT1), EC 2.4.1.25
   Maltose + maltotriose → D-glucose + Maltotetraose  (cytoplasm)
   Genes: ERR2230146.contigs.RAST.CDS.3553
   MetaNetX MNXR94163

14. Amylomaltase (maltotetraose) (AMALT2), EC 2.4.1.25
   Maltose + Maltotetraose → D-glucose + maltopentaose  (cytoplasm)
   Genes: ERR2230146.contigs.RAST.CDS.3553
   MetaNetX MNXR94164

15. Amylomaltase (maltopentaose) (AMALT3), EC 2.4.1.25
   Maltose + maltopentaose → D-glucose + Maltohexaose  (cytoplasm)
   Genes: ERR2230146.contigs.RAST.CDS.3553
   MetaNetX MNXR94165

16. Amylomaltase (maltohexaose) (AMALT4), EC 2.4.1.25
   Maltose + Maltohexaose → D-glucose + maltoheptaose  (cytoplasm)
   Genes: ERR2230146.contigs.RAST.CDS.3553
   MetaNetX MNXR94166

17. Maltodextrin glucosidase (maltoheptaose) (MLTG5), EC 3.2.1.1
   H2O + maltoheptaose → D-glucose + Maltohexaose  (cytoplasm)
   Genes: ERR2230146.contigs.RAST.CDS.2594
   MetaNetX MNXR94230

18. Maltodextrin glucosidase (maltohexaose) (MLTG4), EC 3.2.1.1
   H2O + Maltohexaose → D-glucose + maltopentaose  (cytoplasm)
   Genes: ERR2230146.contigs.RAST.CDS.2594
   MetaNetX MNXR94229

19. Maltodextrin glucosidase (maltopentaose) (MLTG3), EC 3.2.1.1
   H2O + maltopentaose → D-glucose + Maltotetraose  (cytoplasm)
   Genes: ERR2230146.contigs.RAST.CDS.2594
   MetaNetX MNXR93798

20. Maltodextrin glucosidase (maltotetraose) (MLTG2), EC 3.2.1.1
   H2O + Maltotetraose → D-glucose + maltotriose  (cytoplasm)
   Genes: ERR2230146.contigs.RAST.CDS.2594
   MetaNetX MNXR94228

21. Maltodextrin Glucosidase (Maltotriose) (MLTG1), EC 3.2.1.20
   H2O + maltotriose → D-glucose + Maltose  (cytoplasm)
   Genes: ERR2230146.contigs.RAST.CDS.2594
   MetaNetX MNXR101619

22. Alpha-Glucosidase (MALT), EC 3.2.1.20
   H2O + Maltose → 2 D-glucose  (cytoplasm)
   Genes: ERR2230146.contigs.RAST.CDS.2594 or ERR2230146.contigs.RAST.CDS.87 or ERR2230146.contigs.RAST.CDS.1257 or ERR2230146.contigs.RAST.CDS.1584
   KEGG R00028; MetaNetX MNXR101350

23. maltose O-acetyltransferase (MALTATr), EC 2.3.1.79
   Acetyl-CoA + Maltose ⇌ Acetyl-maltose + CoA  (cytoplasm)
   Genes: ERR2230146.contigs.RAST.CDS.288 or ERR2230146.contigs.RAST.CDS.4469
   MetaNetX MNXR3392